Organism: Cyanidioschyzon merolae
Source: MapMan bin assignment (Mercator4 X4, Ensembl Plants 39)

Genes assigned to this bin (2):
- CML085C
- CYME_CMO220C (similar to UDP-galactose transporter)

MapMan bin: Solute transport > carrier-mediated transport > DMT superfamily > NST-TPT group > UTR1/5 nucleotide sugar transporter
Identifier: 24.2.1.1.5
Parent bin: Solute transport > carrier-mediated transport > DMT superfamily > NST-TPT group
